Riboflavin/FAD biosynthesis in Salipiger abyssi JLT2014

Genome GCF_001975705.1 (Alphaproteobacteria); 8 of 12 orthologous groups present.

- ribA, GTP cyclohydrolase II (COG0807; EC 3.5.4.25): Ga0080574_RS05020 (WP_076695718.1, 374 aa), Ga0080574_RS15655 (WP_076701566.1, 364 aa)
- ArfB, 2-amino-5-formylamino-6-ribosylaminopyrimidin-4-one 5'-monophosphate deformylase (COG1402; EC 3.5.1.102): Ga0080574_RS18240 (WP_076703006.1, 269 aa)
- RibD1, Diaminohydroxyphosphoribosylaminopyrimidine deaminase (COG0117; EC 3.5.4.26): Ga0080574_RS16315 (WP_076702058.1, 356 aa)
- RibD2, 5-amino-6-(5-phosphoribosylamino)uracil reductase (COG1985; EC 1.1.1.193): Ga0080574_RS16315 (WP_076702058.1, 356 aa)
- RibB, 3,4-dihydroxy-2-butanone 4-phosphate synthase (COG0108; EC 4.1.99.12): Ga0080574_RS05020 (WP_076695718.1, 374 aa)
- RibE, 6,7-dimethyl-8-ribityllumazine synthase (COG0054; EC 2.5.1.78): Ga0080574_RS05025 (WP_076695720.1, 183 aa)
- RibC, Riboflavin synthase (COG0307; EC 2.5.1.9): Ga0080574_RS07195 (WP_076696518.1, 195 aa)
- RibF1, FAD synthase (COG0196; EC 2.7.7.2): Ga0080574_RS08685 (WP_076697239.1, 310 aa)
Not found in this genome: gch3 (COG2429), RibCA (COG1731), RifK (COG1339), RibL (COG0615)
